Lysine metabolism in Legionella steelei IMVS3376
Subsystem of EMBL GEMs Legionella steelei IMVS3376, a genome-scale metabolic model of Legionella steelei IMVS3376. It holds 16 reactions and 8 genes.
The model file names no subsystems; reactions are grouped by the subsystem or pathway that their identifiers have in BiGG, VMH, KEGG or MetaCyc, so a group may be only a fragment of its pathway.

1. Lysine oxygenase, EC 1.13.12.2
   L-Lysine + O2 → CO2 + H+ + H2O + 5-Aminopentanamide  (cytosol)

2. APENTAMAH, EC 3.5.1.30
   H2O + 5-Aminopentanamide → 5-Aminopentanoate + Ammonia  (cytosol)

3. 5-aminopentanoate:2-oxoglutarate aminotransferase, EC 2.6.1.48
   2-Oxoglutarate + 5-Aminopentanoate ⇌ L-Glutamate + 5-Oxopentanoate  (cytosol)

4. 2 aminoadipate transaminase, EC 2.6.1.39
   L-Glutamate + 2 Oxoadipate ⇌ 2-Oxoglutarate + L 2 Aminoadipate  (cytosol)

5. D Lysine2 oxoglutarate aminotransferase
   2-Oxoglutarate + D-Lysine ⇌ D-Glutamate + 6-Amino-2-oxohexanoate  (cytosol)

6. PPD2CSPp spontaneous cyclization reaction
   6-Amino-2-oxohexanoate ⇌ H2O + Delta1-Piperideine-2-carboxylate  (cytosol)

7. L PipecolateNADP 2 oxidoreductase, EC 1.5.1.21
   H+ + NADPH + Delta1-Piperideine-2-carboxylate → NADP+ + L-Pipecolate  (cytosol)

8. L Pipecolateoxygen 1 6 oxidoreductase, EC 1.5.3.7
   O2 + L-Pipecolate → H+ + Hydrogen peroxide + 2,3,4,5-Tetrahydropyridine-2-carboxylate  (cytosol)

9. AAPSAS, EC 1.2.1.31, 1.4.1.18
   H+ + H2O + 2,3,4,5-Tetrahydropyridine-2-carboxylate ⇌ L 2 Aminoadipate 6 semialdehyde  (cytosol)

10. L-aminoadipate-semialdehyde dehydrogenase (NADH), EC 1.2.1.31
   H2O + NAD+ + L 2 Aminoadipate 6 semialdehyde → 2 H+ + NADH + L 2 Aminoadipate  (cytosol)
   Genes: WP_058512413.1

11. Glutarate-semialdehyde:NAD+ oxidoreductase, EC 1.2.1.20
   H2O + NAD+ + 5-Oxopentanoate → 2 H+ + NADH + Glutarate  (cytosol)
   Genes: WP_058498931.1 or WP_058510460.1 or WP_058511128.1

12. Glutaryl-CoA synthetase, EC 6.2.1.6
   ATP + CoA + Glutarate → ADP + Phosphate + Glutaryl-CoA  (cytosol)
   Genes: WP_058510565.1

13. Glutaryl-CoA dehydrogenase (citosol), EC 1.3.99.7
   FAD + H+ + Glutaryl-CoA → Crotonoyl-CoA + CO2 + FADH2  (cytosol)
   Genes: WP_058511930.1

14. Lysine racemase, EC 5.1.1.9
   L-Lysine ⇌ D-Lysine  (cytosol)

15. 2 Oxoadipatelipoamde 2 oxidoreductase decarboxylating and acceptor succinylating, EC 1.2.4.2
   H+ + 2 Oxoadipate + Lipoamide → CO2 + S-Glutaryldihydrolipoamide  (cytosol)
   Genes: WP_058510567.1

16. Glutaryl CoAdihydrolipoamide S succinyltransferase, EC 2.3.1.61
   CoA + S-Glutaryldihydrolipoamide → Dihydrolipoamide + Glutaryl-CoA  (cytosol)
   Genes: WP_058510568.1

Genes: WP_058512413.1, WP_058510565.1, WP_058510568.1, WP_058511930.1, WP_058510567.1, WP_058498931.1, WP_058510460.1, WP_058511128.1